Path2Models BMID000000142512: Selenocompound metabolism
Organism: Cucumis sativus
9 reactions and 18 genes.
The model assigns no subsystems; reactions are grouped by the KEGG pathway of their KEGG reaction, so a group may be only a fragment of its pathway. Arrows are two-way because the pipeline did not curate directions.

1. Hydrogen selenide:NADP+ oxidoreductase (MNXR15372_i), EC 1.8.1.2, 1.8.1.9
   2 H(+) + 3 H2O + 3 NADP(+) + hydrogen selenide ⇌ 5 H(+) + selenous acid + 3 NADPH  (intracellular)
   Genes: LOC101211038 or 101227449

2. L-selenocysteine selenide-lyase (L-alanine-forming) (MNXR57189_i), EC 4.4.1.16
   H(+) + L-alanine zwitterion + an oxidized electron acceptor + hydrogen selenide ⇌ AH2 + L-selenocysteine zwitterion  (intracellular)
   Genes: LOC101222630

3. ATP:selenate adenylyltransferase (MNXR55908_i), EC 2.7.7.4
   2 H(+) + selenic acid + ATP ⇌ 2 H(+) + diphosphate(3-) + adenosine 5'-phosphoselenate  (intracellular)
   Genes: LOC101217416 or LOC101218495 or LOC101221111

4. Selenomethionine:tRNAMet ligase (AMP-forming) (MNXR59708_i), EC 6.1.1.10
   diphosphate(3-) + AMP + Sem-tRNA(Met) ⇌ L-selenomethionine + ATP + tRNA(Met)  (intracellular)
   Genes: LOC101208697 or LOC101210109

5. Selenomethionine methanethiol-lyase (deaminating) (MNXR59707_i), EC 4.4.1.1, 4.4.1.11
   NH4(+) + 2-oxobutanoate + methylselenol ⇌ L-selenomethionine + H2O  (intracellular)
   Genes: LOC101207013 or LOC101214172 or 101228796 or 101232070

6. 5-methyltetrahydropteroyltri-L-glutamate:L-selenohomocysteine Se-methyltransferase (MNXR61122_i), EC 2.1.1.13, 2.1.1.14
   5 H(+) + L-selenomethionine + tetrahydropteroyltri-L-glutamate(4-) ⇌ 5 H(+) + selenohomocysteine + 5-methyltetrahydropteroyltri-L-glutamate(4-)  (intracellular)
   Genes: LOC101203129 or LOC101218702 or LOC101222636 or 101224620 or 101229106

7. Selenocystathionine L-homocysteine-lyase (deaminating) (MNXR15847_i), EC 4.4.1.8
   2 H(+) + NH4(+) + pyruvate + selenohomocysteine ⇌ 2 H(+) + L-selenocystathionine + H2O  (intracellular)
   Genes: LOC101216175

8. Se-methyl-L-selenocysteine methaneselenol-lyase (deaminating; pyruvate-forming) (MNXR61123_i), EC 4.4.1.16
   H2O + Se-methyl-L-selenocysteine zwitterion ⇌ NH4(+) + pyruvate + methylselenol  (intracellular)
   Genes: LOC101222630

9. methaneselenol:NADP+ oxidoreductase (MNXR61128_i), EC 1.8.1.9
   2 H2O + 2 NADP(+) + methylselenol ⇌ 2 H(+) + Methylselenic acid + 2 NADPH  (intracellular)
   Genes: LOC101211038 or 101227449

Genes: LOC101211038, 101227449, LOC101207013, LOC101214172, 101228796, 101232070, LOC101208697, LOC101210109, LOC101222630, LOC101217416, LOC101218495, LOC101221111, LOC101216175, LOC101203129, LOC101218702, LOC101222636, 101224620, 101229106